Glycolysis in Stenotrophomonas chelatiphaga

Class: Carbohydrate degradation. Proteins placed by automatic annotation (unreviewed entries).

Sub-pathway: D-glyceraldehyde 3-phosphate and glycerone phosphate from D-glucose
Step 2 of 4: glucose-6-phosphate isomerase (EC 5.3.1.9). Genes: pgi (ABB28_08185, A0A0R0DAD8)
  alpha-D-glucose 6-phosphate = beta-D-fructose 6-phosphate [RHEA:11816]
Step 3 of 4: diphosphate--fructose-6-phosphate 1-phosphotransferase (EC 2.7.1.90). Genes: pfp (ABB28_13860, A0A0R0CSE2)
  beta-D-fructose 6-phosphate + diphosphate = beta-D-fructose 1,6-bisphosphate + phosphate + H(+) [RHEA:13613]
Step 4 of 4: fructose-bisphosphate aldolase (EC 4.1.2.13). Genes: ABB28_15980 (A0A0R0CRR2)
  beta-D-fructose 1,6-bisphosphate = D-glyceraldehyde 3-phosphate + dihydroxyacetone phosphate [RHEA:14729]

Sub-pathway: D-glyceraldehyde 3-phosphate from glycerone phosphate
Step 1 of 1: triose-phosphate isomerase (EC 5.3.1.1). Genes: tpiA (ABB28_09795, A0A0R0D7A9)
  D-glyceraldehyde 3-phosphate = dihydroxyacetone phosphate [RHEA:18585]

Sub-pathway: pyruvate from D-glyceraldehyde 3-phosphate
Step 2 of 5: phosphoglycerate kinase (EC 2.7.2.3). Genes: pgk (ABB28_15960, A0A0R0CTZ6)
  (2R)-3-phosphoglycerate + ATP = (2R)-3-phospho-glyceroyl phosphate + ADP [RHEA:14801]
Step 3 of 5: phosphoglycerate mutase (2,3-diphosphoglycerate-dependent) (EC 5.4.2.11); phosphoglycerate mutase (2,3-diphosphoglycerate-independent) (EC 5.4.2.12). Genes: gpmA (ABB28_03625, A0A0R0DE96)
  (2R)-2-phosphoglycerate = (2R)-3-phosphoglycerate [RHEA:15901]
Step 4 of 5: phosphopyruvate hydratase (EC 4.2.1.11). Genes: eno (ABB28_09115, A0A0R0CX29)
  (2R)-2-phosphoglycerate = phosphoenolpyruvate + H2O [RHEA:10164]
Step 5 of 5: pyruvate kinase (EC 2.7.1.40). Genes: ABB28_15975 (A0A0R0CHU2)
  pyruvate + ATP = phosphoenolpyruvate + ADP + H(+) [RHEA:18157]
